Propanoate degradation in Leeia aquatica

Class: Organic acid metabolism. Proteins placed by automatic annotation (unreviewed entries).

Member: aconitate hydratase (EC 4.2.1.3); 2-methylcitrate dehydratase (EC 4.2.1.79). Genes: HF682_10965 (A0A847SIH1)
  citrate = D-threo-isocitrate [RHEA:10336]
  (2S,3S)-2-methylcitrate = 2-methyl-cis-aconitate + H2O [RHEA:17725]
Member: methylisocitrate lyase (EC 4.1.3.30). Genes: prpB (HF682_10950, A0A847SEG7)
  (2S,3R)-3-hydroxybutane-1,2,3-tricarboxylate = pyruvate + succinate [RHEA:16809]
